Vesicle trafficking > Golgi-ER retrograde trafficking > vesicle tethering > DSL1 tethering complex > component MAG2
Setaria italica, MapMan bin assignment (PLAZA 5.0)

Identifier: 22.2.3.2.1
Parent bin: Vesicle trafficking > Golgi-ER retrograde trafficking > vesicle tethering > DSL1 tethering complex

Genes assigned to this bin (2):
- Seita.1G319900
- Seita.2G439400
